Organism: Physcomitrium patens
Source: MapMan bin assignment (MapMan store resource 542)

Hydroxy-tetrahydrodihydrodipicolinate synthase (3):
pp3c5_24750v3.1, pp3c6_3950v3.1, pp3s34_420v3.1

Hydroxy-tetrahydrodihydrodipicolinate reductase (1):
pp3c15_7380v3.1

LL-diaminopimelate aminotransferase (1):
pp3c13_22230v3.1

Diaminopimelate epimerase (1):
pp3c10_3520v3.1

Diaminopimelate decarboxylase (3):
pp3c23_16600v3.1, pp3c24_7340v3.1, pp3c24_7341v3.1

MapMan bin: Amino acid metabolism > aspartate group amino acid biosynthesis > aspartate-derived amino acids > lysine
Identifier: 4.2.2.3
Parent bin: Amino acid metabolism > aspartate group amino acid biosynthesis > aspartate-derived amino acids
Child terms with annotated genes: Amino acid metabolism > aspartate group amino acid biosynthesis > aspartate-derived amino acids > lysine > hydroxy-tetrahydrodihydrodipicolinate synthase (3); Amino acid metabolism > aspartate group amino acid biosynthesis > aspartate-derived amino acids > lysine > hydroxy-tetrahydrodihydrodipicolinate reductase (1); Amino acid metabolism > aspartate group amino acid biosynthesis > aspartate-derived amino acids > lysine > LL-diaminopimelate aminotransferase (1); Amino acid metabolism > aspartate group amino acid biosynthesis > aspartate-derived amino acids > lysine > diaminopimelate epimerase (1); Amino acid metabolism > aspartate group amino acid biosynthesis > aspartate-derived amino acids > lysine > diaminopimelate decarboxylase (3)
